EMBL GEMs Streptomyces specialis type strain GW41 1564: Nucleotide Salvage Pathway
Organism: Streptomyces specialis type strain GW41 1564
81 reactions and 55 genes.
The model file names no subsystems; reactions are grouped by the subsystem or pathway that their identifiers have in BiGG, VMH, KEGG or MetaCyc, so a group may be only a fragment of its pathway.

1. Adenosine deaminase (ADA), EC 3.5.4.4
   Adenosine + H+ + H2O => Inosine + Ammonium  (cytosol)
   Genes: WP_059008791.1 or WP_059012598.1 or WP_059012831.1 or WP_059013079.1

2. Purine-nucleoside phosphorylase (Inosine) (PUNP5), EC 2.4.2.15
   Inosine + Phosphate <=> Hypoxanthine + Alpha-D-Ribose 1-phosphate  (cytosol)
   Genes: WP_059013097.1

3. Hypoxanthine dehydrogenase (HXAND), EC 1.17.1.4
   H2O + Hypoxanthine + NAD+ => H+ + NADH + Xanthine  (cytosol)
   Genes: WP_059011282.1 or WP_079032311.1

4. Purine-nucleoside phosphorylase (Xanthosine) (PUNP7), EC 2.4.2.1
   Phosphate + Xanthosine <=> Alpha-D-Ribose 1-phosphate + Xanthine  (cytosol)
   Genes: WP_059013097.1

5. Purine-nucleoside phosphorylase (Adenosine) (PUNP1), EC 2.4.2.1
   Adenosine + Phosphate <=> Adenine + Alpha-D-Ribose 1-phosphate  (cytosol)
   Genes: WP_059013097.1

6. Adenine deaminase (ADD), EC 3.5.4.2
   Adenine + H+ + H2O => Hypoxanthine + Ammonium  (cytosol)
   Genes: WP_059012831.1

7. Hypoxanthine phosphoribosyltransferase (Hypoxanthine) (HXPRT), EC 2.4.2.8
   Hypoxanthine + 5-Phospho-alpha-D-ribose 1-diphosphate => IMP + Diphosphate  (cytosol)
   Genes: WP_079032288.1

8. Purine-nucleoside phosphorylase (Deoxyinosine) (PUNP6), EC 2.4.2.4
   Deoxyinosine + Phosphate <=> 2-Deoxy-D-ribose 1-phosphate + Hypoxanthine  (cytosol)
   Genes: WP_059013097.1

9. Purine-nucleoside phosphorylase (Deoxyadenosine) (PUNP2), EC 2.4.2.1
   Deoxyadenosine + Phosphate <=> 2-Deoxy-D-ribose 1-phosphate + Adenine  (cytosol)
   Genes: WP_059013097.1

10. Purine-nucleoside phosphorylase (Deoxyguanosine) (PUNP4), EC 2.4.2.4
   Deoxyguanosine + Phosphate <=> 2-Deoxy-D-ribose 1-phosphate + Guanine  (cytosol)
   Genes: WP_059013097.1

11. Thymidine phosphorylase (TMDPP), EC 2.4.2.4
   Phosphate + Thymidine <=> 2-Deoxy-D-ribose 1-phosphate + Thymine  (cytosol)
   Genes: WP_059013056.1

12. Purine-nucleoside phosphorylase (Guanosine) (PUNP3), EC 2.4.2.15
   Guanosine + Phosphate <=> Guanine + Alpha-D-Ribose 1-phosphate  (cytosol)
   Genes: WP_059013097.1

13. Adenine phosphoribosyltransferase (ADPT), EC 2.4.2.8
   Adenine + 5-Phospho-alpha-D-ribose 1-diphosphate => AMP + Diphosphate  (cytosol)
   Genes: WP_059008447.1

14. Xanthine dehydrogenase (XAND), EC 1.17.1.4
   H2O + NAD+ + Xanthine => H+ + NADH + Urate  (cytosol)
   Genes: WP_059011282.1 or WP_079031747.1 or WP_079032311.1

15. Adenylate kinase (ADK1), EC 2.7.4.3
   AMP + ATP <=> 2 ADP  (cytosol)
   Genes: WP_059012893.1

16. Adentylate kinase (GTP) (ADK3), EC 2.7.4.4
   AMP + GTP <=> ADP + GDP  (cytosol)
   Genes: WP_059012893.1

17. Adenosine kinase (ADNK1), EC 2.7.1.74
   Adenosine + ATP => ADP + AMP + H+  (cytosol)
   Genes: WP_059009015.1 or WP_059012893.1

18. ATP amine hydrolysis (spontaneous) (ATPHs), EC 3.5.4.18
   ATP + H+ + H2O => ITP + Ammonium  (cytosol)
   Genes: none (spontaneous)

19. Adentylate kinase (ITP) (ADK4)
   AMP + ITP <=> ADP + IDP  (cytosol)
   Genes: WP_059012893.1

20. Nucleoside-triphosphatase (ITP) (NTP10), EC 3.6.1.5
   H2O + ITP => H+ + IDP + Phosphate  (cytosol)
   Genes: WP_079032476.1

21. Nucleoside triphosphate pyrophosphorylase (itp) (NTPP9), EC 3.6.1.8
   H2O + ITP => H+ + IMP + Diphosphate  (cytosol)
   Genes: WP_059007167.1 or WP_059012377.1

22. Cytosine deaminase (CSND), EC 3.5.4.1
   Cytosine + H+ + H2O => Ammonium + Uracil  (cytosol)
   Genes: WP_059010358.1 or WP_079032431.1

23. Uracil phosphoribosyltransferase (UPPRT), EC 2.4.2.9
   5-Phospho-alpha-D-ribose 1-diphosphate + Uracil => Diphosphate + UMP  (cytosol)
   Genes: WP_059008426.1 or WP_059010362.1

24. UMP kinase (UMPK), EC 2.7.4.4
   ATP + UMP <=> ADP + UDP  (cytosol)
   Genes: WP_059009575.1 or WP_059011675.1

25. Cytidine deaminase (CYTD), EC 3.5.4.5
   Cytidine + H+ + H2O => Ammonium + Uridine  (cytosol)
   Genes: WP_059013054.1

26. Uridine kinase (GTP:Uridine) (URIK2), EC 2.7.1.48
   GTP + Uridine => GDP + H+ + UMP  (cytosol)

27. Cytidylate kinase (CMP) (CYTK1), EC 2.7.4.25
   ATP + CMP <=> ADP + CDP  (cytosol)
   Genes: WP_059009575.1

28. Nucleoside-diphosphate kinase (ATP:CDP) (NDPK3), EC 2.7.4.6
   ATP + CDP <=> ADP + CTP  (cytosol)
   Genes: WP_059013373.1

29. Nucleoside-triphosphatase (CTP) (NTP5), EC 3.6.1.5
   CTP + H2O => CDP + H+ + Phosphate  (cytosol)
   Genes: WP_079032476.1

30. Ribonucleoside-diphosphate reductase (CDP) (RNDR3), EC 1.17.4.1
   CDP + Reduced thioredoxin => DCDP + H2O + Oxidized thioredoxin  (cytosol)
   Genes: WP_059010095.1 or WP_059011496.1 or (WP_059012265.1 and WP_059012267.1)

31. Cytidylate kinase (dCMP) (CYTK2), EC 2.7.4.25
   ATP + DCMP <=> ADP + DCDP  (cytosol)
   Genes: WP_059009575.1

32. Nucleoside-diphosphate kinase (ATP:dCDP) (NDPK7), EC 2.7.4.6
   ATP + DCDP <=> ADP + DCTP  (cytosol)
   Genes: WP_059013373.1

33. DCTP deaminase (DCTPD), EC 3.5.4.13
   DCTP + H+ + H2O => DUTP + Ammonium  (cytosol)
   Genes: WP_059009827.1

34. DUTP diphosphatase (DUTPDP), EC 3.6.1.23
   DUTP + H2O => DUMP + H+ + Diphosphate  (cytosol)
   Genes: WP_059012576.1

35. 5'-nucleotidase (dUMP) (NTD1), EC 3.1.3.89
   DUMP + H2O => Deoxyuridine + Phosphate  (cytosol)
   Genes: WP_059011031.1 or WP_079031703.1

36. Deoxyuridine kinase (ATP:Deoxyuridine) (DURIK1), EC 2.7.1.21
   ATP + Deoxyuridine => ADP + DUMP + H+  (cytosol)
   Genes: WP_059011456.1

37. Thymidylate synthase (TMDS), EC 2.1.1.45
   DUMP + 5,10-Methylenetetrahydrofolate => 7,8-Dihydrofolate + DTMP  (cytosol)
   Genes: WP_059011882.1

38. DTMP kinase (DTMPK), EC 2.7.4.9
   ATP + DTMP <=> ADP + DTDP  (cytosol)
   Genes: WP_079032241.1

39. Nucleoside-diphosphate kinase (ATP:dTDP) (NDPK4), EC 2.7.4.6
   ATP + DTDP <=> ADP + DTTP  (cytosol)
   Genes: WP_059013373.1

40. Nucleoside triphosphate pyrophosphorylase (dttp) (NTPP7), EC 3.6.1.19
   DTTP + H2O => DTMP + H+ + Diphosphate  (cytosol)
   Genes: WP_059007167.1

41. 5'-nucleotidase (dTMP) (NTD5), EC 3.1.3.89
   DTMP + H2O => Phosphate + Thymidine  (cytosol)
   Genes: WP_059011031.1 or WP_079031703.1

42. Thymidine kinase (ATP:thymidine) (TMDK1), EC 2.7.1.21
   ATP + Thymidine => ADP + DTMP + H+  (cytosol)
   Genes: WP_059011456.1

43. Nucleoside-diphosphate kinase (ATP:dUDP) (NDPK6), EC 2.7.4.6
   ATP + DUDP <=> ADP + DUTP  (cytosol)
   Genes: WP_059013373.1

44. Nucleoside triphosphate pyrophosphorylase (dctp) (NTPP3), EC 3.6.1.65
   DCTP + H2O => DCMP + H+ + Diphosphate  (cytosol)
   Genes: WP_059006028.1 or WP_059007167.1 or WP_059012238.1 or WP_079031811.1

45. Nucleoside triphosphate pyrophosphorylase (ctp) (NTPP4), EC 3.6.1.8
   CTP + H2O => CMP + H+ + Diphosphate  (cytosol)
   Genes: WP_059006028.1 or WP_059007167.1 or WP_059012238.1 or WP_079031811.1

46. Ribonucleoside-triphosphate reductase (CTP) (flavodoxin) (RNTR3c)
   CTP + Flavodoxin (reduced) - obsolete => DCTP + H2O + Flavodoxin (oxidized) - obsolete  (cytosol)

47. Deoxyadenosine deaminase (DADA), EC 3.5.4.4
   Deoxyadenosine + H+ + H2O => Deoxyinosine + Ammonium  (cytosol)
   Genes: WP_059008791.1 or WP_059012598.1 or WP_059012831.1

48. Diguanylate cyclase (DGUNC)
   2 GTP => 2 Diphosphate + Cyclic diguanosine monophosphate  (cytosol)
   Genes: WP_059005821.1 or WP_059005946.1 or WP_059008360.1 or WP_059008505.1 or WP_059013083.1 or WP_059013120.1 or WP_079032344.1 or WP_079032386.1

49. GTP diphosphohydrolase (GTPH1), EC 3.6.1.5
   GTP + 2 H2O => GMP + 2 H+ + 2 Phosphate  (cytosol)
   Genes: WP_079032404.1

50. Guanylate kinase (GMP:ATP) (GK1), EC 2.7.4.8
   ATP + GMP <=> ADP + GDP  (cytosol)
   Genes: WP_059008418.1

51. GTP amine hydrolysis (spontaneous) (GTPHs)
   GTP + H+ + H2O => Ammonium + XTP  (cytosol)
   Genes: none (spontaneous)

52. Nucleoside triphosphate pyrophosphorylase (xtp) (NTPP11), EC 3.6.1.66
   H2O + XTP => H+ + Diphosphate + Xanthosine 5'-phosphate  (cytosol)
   Genes: WP_059012377.1

53. Linear diguanylate phosphodiesterase (LDGUNPD)
   H2O + 5-Phosphoguanylyl(3->5)guanosine => 2 GMP + H+  (cytosol)

54. Nucleoside-diphosphate kinase (ATP:GDP) (NDPK1), EC 2.7.4.6
   ATP + GDP <=> ADP + GTP  (cytosol)
   Genes: WP_059013373.1

55. Nucleoside-diphosphate kinase (ATP:UDP) (NDPK2), EC 2.7.4.6
   ATP + UDP <=> ADP + UTP  (cytosol)
   Genes: WP_059013373.1

56. Nucleoside triphosphate pyrophosphorylase (utp) (NTPP8), EC 3.6.1.8
   H2O + UTP => H+ + Diphosphate + UMP  (cytosol)
   Genes: WP_059007167.1

57. Nicotinate-nucleotide adenylyltransferase (NNATr), EC 2.7.7.18
   ATP + H+ + Nicotinate D-ribonucleotide <=> Deamino-NAD+ + Diphosphate  (cytosol)
   Genes: WP_059013395.1

58. 5'-nucleotidase (XMP) (NTD10pp), EC 3.1.3.5
   H2O + Xanthosine 5'-phosphate => Phosphate + Xanthosine  (periplasm)
   Genes: WP_059005826.1

59. 5'-nucleotidase (IMP) (NTD11pp), EC 3.1.3.5
   H2O + IMP => Inosine + Phosphate  (periplasm)
   Genes: WP_059005826.1

60. 5'-nucleotidase (UMP) (NTD2pp), EC 3.1.3.5
   H2O + UMP => Phosphate + Uridine  (periplasm)
   Genes: WP_059005826.1

61. 5'-nucleotidase (dCMP) (NTD3pp), EC 3.1.3.89
   DCMP + H2O => Deoxycytidine + Phosphate  (periplasm)
   Genes: WP_059005826.1

62. 5'-nucleotidase (CMP) (NTD4pp), EC 3.1.3.91
   CMP + H2O => Cytidine + Phosphate  (periplasm)
   Genes: WP_059005826.1

63. 5'-nucleotidase (dTMP) (NTD5pp), EC 3.1.3.89
   DTMP + H2O => Phosphate + Thymidine  (periplasm)
   Genes: WP_059005826.1

64. 5'-nucleotidase (dAMP) (NTD6pp), EC 3.1.3.89
   DAMP + H2O => Deoxyadenosine + Phosphate  (periplasm)
   Genes: WP_059005826.1

65. 5'-nucleotidase (AMP) (NTD7pp), EC 3.1.3.5
   AMP + H2O => Adenosine + Phosphate  (periplasm)
   Genes: WP_059005826.1

66. 5'-nucleotidase (dGMP) (NTD8pp), EC 3.1.3.89
   DGMP + H2O => Deoxyguanosine + Phosphate  (periplasm)
   Genes: WP_059005826.1

67. 5'-nucleotidase (GMP) (NTD9pp), EC 3.1.3.5
   GMP + H2O => Guanosine + Phosphate  (periplasm)
   Genes: WP_059005826.1

68. Nucleoside-triphosphatase (GTP) (NTP3), EC 3.6.5.6
   GTP + H2O => GDP + H+ + Phosphate  (cytosol)
   Genes: WP_079032476.1

69. Nucleoside triphosphate pyrophosphorylase (gtp) (NTPP2), EC 3.6.1.8
   GTP + H2O => GMP + H+ + Diphosphate  (cytosol)
   Genes: WP_059005841.1 or WP_059006345.1 or WP_059007167.1 or WP_059009370.1

70. Nucleoside triphosphate pyrophosphorylase (atp) (NTPP6), EC 3.6.1.8
   ATP + H2O => AMP + H+ + Diphosphate  (cytosol)
   Genes: WP_059007167.1

71. Nucleoside triphosphate tripolyhydrolase (NTPTP2)
   GTP + H2O => Guanosine + Inorganic triphosphate  (cytosol)
   Genes: WP_059013491.1

72. Ribonucleoside-diphosphate reductase (ADP) (RNDR1), EC 1.17.4.1
   ADP + Reduced thioredoxin => DADP + H2O + Oxidized thioredoxin  (cytosol)
   Genes: WP_059010095.1 or WP_059011496.1 or (WP_059012265.1 and WP_059012267.1)

73. Deoxyadenylate kinase (DADK), EC 2.7.4.3
   ATP + DAMP <=> ADP + DADP  (cytosol)
   Genes: WP_059010085.1 or WP_059012893.1

74. Nucleoside-diphosphate kinase (ATP:dADP) (NDPK8), EC 2.7.4.6
   ATP + DADP <=> ADP + DATP  (cytosol)
   Genes: WP_059013373.1

75. Nucleoside triphosphate pyrophosphorylase (datp) (NTPP5), EC 3.6.1.19
   DATP + H2O => DAMP + H+ + Diphosphate  (cytosol)
   Genes: WP_059007167.1

76. Ribonucleoside-diphosphate reductase (GDP) (RNDR2), EC 1.17.4.1
   GDP + Reduced thioredoxin => DGDP + H2O + Oxidized thioredoxin  (cytosol)
   Genes: WP_059010095.1 or WP_059011496.1 or (WP_059012265.1 and WP_059012267.1)

77. Deoxyguanylate kinase (dGMP:ATP) (DGK1), EC 2.7.4.8
   ATP + DGMP <=> ADP + DGDP  (cytosol)
   Genes: WP_059008418.1

78. Nucleoside-diphosphate kinase (ATP:dGDP) (NDPK5), EC 2.7.4.6
   ATP + DGDP <=> ADP + DGTP  (cytosol)
   Genes: WP_059013373.1

79. Nucleoside triphosphate pyrophosphorylase (dgtp) (NTPP1), EC 3.6.1.19
   DGTP + H2O => DGMP + H+ + Diphosphate  (cytosol)
   Genes: WP_059005841.1 or WP_059006345.1 or WP_059007167.1 or WP_059009370.1

80. Nucleoside triphosphate tripolyhydrolase (NTPTP1), EC 3.1.5.1
   DGTP + H2O => Deoxyguanosine + Inorganic triphosphate  (cytosol)
   Genes: WP_059013491.1

81. Ribonucleoside-diphosphate reductase (UDP) (RNDR4), EC 1.17.4.1
   Reduced thioredoxin + UDP => DUDP + H2O + Oxidized thioredoxin  (cytosol)
   Genes: WP_059010095.1 or WP_059011496.1 or (WP_059012265.1 and WP_059012267.1)

Genes: WP_059008791.1, WP_059012598.1, WP_059012831.1, WP_059013079.1, WP_059012893.1, WP_059009015.1, WP_059008447.1, WP_059010358.1, WP_079032431.1, WP_059013054.1, WP_059009575.1, WP_059010085.1, WP_059009827.1, WP_059008418.1, WP_059005821.1, WP_059005946.1, WP_059008360.1, WP_059008505.1, WP_059013083.1, WP_059013120.1, WP_079032344.1, WP_079032386.1, WP_079032241.1, WP_059011456.1, WP_059012576.1, WP_079032404.1, WP_059011282.1, WP_079032311.1, WP_079032288.1, WP_059013373.1, WP_059013395.1, WP_059011031.1, WP_079031703.1, WP_059005826.1, WP_079032476.1, WP_059005841.1, WP_059006345.1, WP_059007167.1, WP_059009370.1, WP_059012377.1, WP_059006028.1, WP_059012238.1, WP_079031811.1, WP_059013491.1, WP_059013097.1, WP_059010095.1, WP_059011496.1, WP_059012265.1, WP_059012267.1, WP_059013056.1, WP_059011882.1, WP_059011675.1, WP_059008426.1, WP_059010362.1, WP_079031747.1